Organism: Oryza sativa ssp. japonica
Source: MapMan bin assignment (PLAZA 5.0)

Pythosulfokine precursor polypeptide (6):
LOC4349781, LOC4350720, OsPSK5, LOC4351500, LOC4342304, LOC4332157

Pythosulfokine receptor (5):
- LOC4328081 (phytosulfokine receptor 1)
- LOC4330050 (phytosulfokine receptor 1)
- LOC4337364 (phytosulfokine receptor 1)
- LOC4337367 (pentatricopeptide repeat-containing protein At3g50420)
- LOC4342205 (phytosulfokine receptor 2)

MapMan bin: Phytohormone action > signalling peptides > NCRP (non-cysteine-rich-peptide) category > phytosulfokine activity
Identifier: 11.10.1.2
Parent bin: Phytohormone action > signalling peptides > NCRP (non-cysteine-rich-peptide) category
Child terms with annotated genes: Phytohormone action > signalling peptides > NCRP (non-cysteine-rich-peptide) category > phytosulfokine activity > pythosulfokine precursor polypeptide (PSK) (6); Phytohormone action > signalling peptides > NCRP (non-cysteine-rich-peptide) category > phytosulfokine activity > pythosulfokine peptide receptor (PSKR) (5)
